sucrose degradation V (sucrose alpha-glucosidase) in Ectocarpus fasciculatus
Subsystem of 16bestgem Ectocarpus fasciculatus MALE, a genome-scale metabolic model of Ectocarpus fasciculatus. It holds 3 reactions and 19 genes.

- β-D-fructofuranose 1-phosphate <-> glycerone phosphate + D-glyceraldehyde in the cytosol. D-Fructose 1-phosphate D-glyceraldehyde-3-phosphate-lyase, encoded by (E_fasciculatus_M_contig25_8432_1) or (E_fasciculatus_M_contig252_8456_1) or (E_fasciculatus_M_contig202_6715_1) or (E_fasciculatus_M_contig4_12369_1) or (E_fasciculatus_M_contig190_5975_1) or (E_fasciculatus_M_contig208_6882_1) or (E_fasciculatus_M_contig665_16200_1 and E_fasciculatus_M_contig341_11158_1 and E_fasciculatus_M_contig138_3173_1) or (E_fasciculatus_M_contig64_15943_1) or (E_fasciculatus_M_contig110_1484_1) or (E_fasciculatus_M_contig138_3173_1) or (E_fasciculatus_M_contig188_5744_1) or (E_fasciculatus_M_contig665_16200_1 and E_fasciculatus_M_contig341_11158_1) or (E_fasciculatus_M_contig190_5975_1 and E_fasciculatus_M_contig25_8432_1) or (E_fasciculatus_M_contig2_6420_1) or (E_fasciculatus_M_contig665_16200_1 and E_fasciculatus_M_contig138_3173_1 and E_fasciculatus_M_contig341_11158_1 and E_fasciculatus_M_contig665_16199_1).
- D-glyceraldehyde 3-phosphate <-> glycerone phosphate in the cytosol. D-Glyceraldehyde-3-phosphate ketol-isomerase, encoded by (E_fasciculatus_M_contig1_468_1) or (E_fasciculatus_M_contig127_2457_1) or (E_fasciculatus_M_contig2_6486_1) or (E_fasciculatus_M_contig89_18311_1).
- D-glyceraldehyde + ATP -> H+ + D-glyceraldehyde 3-phosphate + ADP in the cytosol. ATP:D-glyceraldehyde 3-phosphotransferase, encoded by E_fasciculatus_M_contig30_10204_1.

Genes: E_fasciculatus_M_contig25_8432_1, E_fasciculatus_M_contig252_8456_1, E_fasciculatus_M_contig202_6715_1, E_fasciculatus_M_contig4_12369_1, E_fasciculatus_M_contig190_5975_1, E_fasciculatus_M_contig208_6882_1, E_fasciculatus_M_contig665_16200_1, E_fasciculatus_M_contig341_11158_1, E_fasciculatus_M_contig138_3173_1, E_fasciculatus_M_contig64_15943_1, E_fasciculatus_M_contig110_1484_1, E_fasciculatus_M_contig188_5744_1, E_fasciculatus_M_contig2_6420_1, E_fasciculatus_M_contig665_16199_1, E_fasciculatus_M_contig30_10204_1, E_fasciculatus_M_contig1_468_1, E_fasciculatus_M_contig127_2457_1, E_fasciculatus_M_contig2_6486_1, E_fasciculatus_M_contig89_18311_1